UDP-N-acetyl-alpha-D-glucosamine biosynthesis in Peribacillus glennii

Class: Nucleotide-sugar biosynthesis. Proteins placed by automatic annotation (unreviewed entries).

Sub-pathway: UDP-N-acetyl-alpha-D-glucosamine from N-acetyl-alpha-D-glucosamine 1-phosphate
Step 1 of 1: UDP-N-acetylglucosamine diphosphorylase (EC 2.7.7.23); glucosamine-1-phosphate N-acetyltransferase (EC 2.3.1.157). Genes: glmU (D0466_13965, A0A372LAD1)
  N-acetyl-alpha-D-glucosamine 1-phosphate + UTP + H(+) = UDP-N-acetyl-alpha-D-glucosamine + diphosphate [RHEA:13509]
  alpha-D-glucosamine 1-phosphate + acetyl-CoA = N-acetyl-alpha-D-glucosamine 1-phosphate + CoA + H(+) [RHEA:13725]
